One subsystem of AGORA2 Bacteroides uniformis ERR1022360, a genome-scale metabolic model of Bacteroides uniformis ERR1022360, version 2.01: 16 reactions and 14 genes.

1. aconitase (half-reaction A, Citrate hydro-lyase), EC 4.2.1.3
   Citrate ⇌ cis-Aconitate + H2O  (cytosol)
   Genes: unknown gene and ERR1022360.contigs.RAST.CDS.1275
   MetaNetX MNXR443

2. aconitase (half-reaction B, Isocitrate hydro-lyase), EC 4.2.1.3
   cis-Aconitate + H2O ⇌ Isocitrate  (cytosol)
   Genes: ERR1022360.contigs.RAST.CDS.1275 and unknown gene
   MetaNetX MNXR30609

3. isocitrate dehydrogenase NAD, EC 1.1.1.41
   Isocitrate + NAD+ ⇌ 2-Oxoglutarate + CO2 + NADH  (cytosol)
   MetaNetX MNXR31728

4. isocitrate dehydrogenase (NADP), EC 1.1.1.42
   Isocitrate + NADP+ ⇌ 2-Oxoglutarate + CO2 + NADPH  (cytosol)

5. 2-oxoglutarate synthase (rev), EC 1.2.7.3
   CO2 + Reduced ferredoxin + Succinyl-CoA ⇌ 2-Oxoglutarate + CoA + Oxidized ferredoxin + H+  (cytosol)
   Genes: (ERR1022360.contigs.RAST.CDS.1933 or ERR1022360.contigs.RAST.CDS.1462) or ERR1022360.contigs.RAST.CDS.1465 or (ERR1022360.contigs.RAST.CDS.1464 or ERR1022360.contigs.RAST.CDS.1932) or ERR1022360.contigs.RAST.CDS.1461
   MetaNetX MNXR84838

6. Oxaloacetate synthase, reversible, EC 2.3.3.1, 2.3.3.3, 4.1.3.7
   Citrate + CoA + H+ ⇌ Acetyl-CoA + H2O + Oxaloacetate  (cytosol)
   Genes: ERR1022360.contigs.RAST.CDS.1277
   MetaNetX MNXR1298

7. Malate Dehydrogenase, EC 1.1.1.299, 1.1.1.37
   L-malate + NAD+ ⇌ H+ + NADH + Oxaloacetate  (cytosol)
   Genes: ERR1022360.contigs.RAST.CDS.3782 or ERR1022360.contigs.RAST.CDS.2223
   Rhea 21435; KEGG R00342; MetaNetX MNXR101439

8. phosphoenolpyruvate carboxykinase, EC 4.1.1.49
   ATP + Oxaloacetate ⇌ ADP + CO2 + Phosphoenolpyruvate  (cytosol)
   Genes: ERR1022360.contigs.RAST.CDS.1923
   MetaNetX MNXR4383

9. succinate dehyrdogenase, EC 1.3.99.1
   FADH2 + Ubiquinone-8 ⇌ FAD + Ubiquinol-8  (cytosol)
   Genes: ERR1022360.contigs.RAST.CDS.759 and ERR1022360.contigs.RAST.CDS.760
   MetaNetX MNXR84240

10. fumarate reductase, EC 1.3.99.1
   Fumarate + Menaquinol 8 → Menaquinone 8 + Succinate  (cytosol)
   Genes: ERR1022360.contigs.RAST.CDS.759 or (ERR1022360.contigs.RAST.CDS.760 and ERR1022360.contigs.RAST.CDS.759)
   MetaNetX MNXR26704

11. succinate dehydrogenase, EC 1.3.5.2
   FAD + Succinate ⇌ FADH2 + Fumarate  (cytosol)
   Genes: ERR1022360.contigs.RAST.CDS.759 and unknown gene and ERR1022360.contigs.RAST.CDS.760
   MetaNetX MNXR82874

12. fumarate reductase, EC 1.3.99.1
   2-Demethylmenaquinol 8 + Fumarate → 2-Demethylmenaquinone 8 + Succinate  (cytosol)
   Genes: ERR1022360.contigs.RAST.CDS.759 or (ERR1022360.contigs.RAST.CDS.760 and ERR1022360.contigs.RAST.CDS.759)
   MetaNetX MNXR69006

13. succinate dehydrogenase (irreversible), EC 1.3.5.2
   Ubiquinone-8 + Succinate → Fumarate + Ubiquinol-8  (cytosol)
   Genes: ERR1022360.contigs.RAST.CDS.759 or (ERR1022360.contigs.RAST.CDS.760 and ERR1022360.contigs.RAST.CDS.759)
   MetaNetX MNXR69008

14. fumarate reductase, EC 1.3.99.1
   Fumarate + Ubiquinol-8 → Ubiquinone-8 + Succinate  (cytosol)

15. succinyl-CoA synthetase (ADP-forming), EC 6.2.1.5
   ATP + CoA + Succinate ⇌ ADP + phosphate + Succinyl-CoA  (cytosol)
   MetaNetX MNXR4958

16. Fumarase, EC 4.2.1.2
   Fumarate + H2O ⇌ L-malate  (cytosol)
   Genes: ERR1022360.contigs.RAST.CDS.1388
   Rhea 12463; KEGG R01082; MetaNetX MNXR99705

Subsystem: Citric acid cycle